# Integrated stress response (ISR) signaling pathway - Desulfitobacterium dichloroeliminans
KEGG pathway ddl04156
Organism: Desulfitobacterium dichloroeliminans (Prokaryotes > Bacteria > Clostridia > Desulfitobacterium)
Projected from a reference pathway through KEGG orthologs, so not all of it need apply to this organism.
Class: Cellular Processes > Cell growth and death

Genes
* Desdi_0417: tRNA-Met [K14230]
* Desdi_1692: tRNA-Met [K14230]
* Desdi_1767: tRNA-Met [K14230]
* Desdi_1774: tRNA-Met [K14230]
* Desdi_1783: tRNA-Met [K14230]
* Desdi_2930: tRNA-Met [K14230]
* Desdi_3012: chaperone protein DnaK [K04043]
* Desdi_1192: chaperonin GroL [K04077; EC 5.6.1.7]
